Protoporphyrin-IX biosynthesis in Humibacter ginsenosidimutans

Class: Porphyrin-containing compound metabolism. Proteins placed by automatic annotation (unreviewed entries).

Sub-pathway: 5-aminolevulinate from L-glutamyl-tRNA(Glu)
Step 1 of 2: glutamyl-tRNA reductase (EC 1.2.1.70). Genes: hemA (FPZ11_13290, A0A5B8M7M4)
  (S)-4-amino-5-oxopentanoate + tRNA(Glu) + NADP(+) = L-glutamyl-tRNA(Glu) + NADPH + H(+) [RHEA:12344]
Step 2 of 2: glutamate-1-semialdehyde 2,1-aminomutase (EC 5.4.3.8). Genes: hemL (FPZ11_13485, A0A5B8M7Q4)
  (S)-4-amino-5-oxopentanoate = 5-aminolevulinate [RHEA:14265]

Sub-pathway: coproporphyrinogen-III from 5-aminolevulinate
Step 1 of 4: porphobilinogen synthase (EC 4.2.1.24). Genes: hemB (FPZ11_13480, A0A5B8MB19)
  2 5-aminolevulinate = porphobilinogen + 2 H2O + H(+) [RHEA:24064]
Step 3 of 4: uroporphyrinogen-III synthase (EC 4.2.1.75). Genes: FPZ11_13405 (A0A5B8M7P6)
  hydroxymethylbilane = uroporphyrinogen III + H2O [RHEA:18965]
Step 4 of 4: uroporphyrinogen decarboxylase (EC 4.1.1.37). Genes: hemE (FPZ11_13300, A0A5B8M838)
  uroporphyrinogen III + 4 H(+) = coproporphyrinogen III + 4 CO2 [RHEA:19865]
